Pathway: Thiamine metabolism - Dactylosporangium aurantiacum
KEGG pathway daur00730
Organism: Dactylosporangium aurantiacum (Prokaryotes > Bacteria > Actinomycetota > Dactylosporangium)
The steps and any description are KEGG's general ones. This genome's genes are matched to them by orthology.
Class: Metabolism > Metabolism of cofactors and vitamins

Thiamine biosynthesis, prokaryotes, AIR (+ DXP/glycine) => TMP/TPP (module M00895, partly present)
1. Sulfur-carrier protein => Adenylyl-[sulfur-carrier protein]. Reaction R07459. No gene is listed for this step.
2. Adenylyl-[sulfur-carrier protein] => Thiocarboxy-[sulfur-carrier protein]. Reaction R07461. No gene is listed for this step.
3. New starting compound: Glycine => Iminoglycine. Glycine + Oxygen <=> Iminoglycine + Hydrogen peroxide (R07463, EC 1.4.3.19). Catalysed by glycine oxidase: thiO (Daura_42740).
4. 1-Deoxy-D-xylulose 5-phosphate + Iminoglycine + Thiocarboxy-[sulfur-carrier protein] => 2-[(2R,5Z)-2-Carboxy-4-methylthiazol-5(2H)-ylidene]ethyl phosphate. 1-Deoxy-D-xylulose 5-phosphate + Iminoglycine + Thiocarboxy-[sulfur-carrier protein] <=> 2-[(2R,5Z)-2-Carboxy-4-methylthiazol-5(2H)-ylidene]ethyl phosphate + Sulfur-carrier protein + 2 H2O (R10247, EC 2.8.1.10). Catalysed by thiazole synthase: Daura_42730.
5. 2-[(2R,5Z)-2-Carboxy-4-methylthiazol-5(2H)-ylidene]ethyl phosphate => 2-(2-Carboxy-4-methylthiazol-5-yl)ethyl phosphate. Reaction R09977. No gene is listed for this step.
6. New starting compound: Aminoimidazole ribotide => 4-Amino-2-methyl-5-(phosphooxymethyl)pyrimidine. Aminoimidazole ribotide + S-Adenosyl-L-methionine <=> 4-Amino-2-methyl-5-(phosphooxymethyl)pyrimidine + 5'-Deoxyadenosine + L-Methionine + Formate + CO (R03472, EC 4.1.99.17). Catalysed by phosphomethylpyrimidine synthase: thiC (Daura_42715).
7. 4-Amino-2-methyl-5-(phosphooxymethyl)pyrimidine => 4-Amino-5-hydroxymethyl-2-methylpyrimidine diphosphate. ATP + 4-Amino-2-methyl-5-(phosphooxymethyl)pyrimidine <=> ADP + 4-Amino-5-hydroxymethyl-2-methylpyrimidine diphosphate (R04509, EC 2.7.4.7). Catalysed by hydroxymethylpyrimidine/phosphomethylpyrimidine kinase: thiD (Daura_42720), thiD (Daura_47905).
8. 4-Amino-5-hydroxymethyl-2-methylpyrimidine diphosphate + 2-(2-Carboxy-4-methylthiazol-5-yl)ethyl phosphate => Thiamin monophosphate. 4-Amino-5-hydroxymethyl-2-methylpyrimidine diphosphate + 2-(2-Carboxy-4-methylthiazol-5-yl)ethyl phosphate <=> Thiamin monophosphate + Diphosphate + CO2 (R10712, EC 2.5.1.3). Catalysed by thiamine-phosphate pyrophosphorylase: thiE (Daura_42745).
9. Thiamin monophosphate => Thiamin diphosphate. ATP + Thiamin monophosphate <=> ADP + Thiamin diphosphate (R00617, EC 2.7.4.16). Catalysed by thiamine-monophosphate kinase: Daura_07550, Daura_15280.

Thiamine salvage pathway, HMP/HET => TMP (module M00899, partly present)
1. 5-(2-Hydroxyethyl)-4-methylthiazole => 4-Methyl-5-(2-phosphooxyethyl)thiazole. Reaction R04448. No gene is listed for this step.
2. New starting compound: 4-Amino-5-hydroxymethyl-2-methylpyrimidine => 4-Amino-2-methyl-5-(phosphooxymethyl)pyrimidine. ATP + 4-Amino-5-hydroxymethyl-2-methylpyrimidine <=> ADP + 4-Amino-2-methyl-5-(phosphooxymethyl)pyrimidine (R03471, EC 2.7.1.49). Catalysed by hydroxymethylpyrimidine/phosphomethylpyrimidine kinase: thiD.
3. 4-Amino-2-methyl-5-(phosphooxymethyl)pyrimidine => 4-Amino-5-hydroxymethyl-2-methylpyrimidine diphosphate. Reaction R04509 (thiD), as in step 7 of module M00895.
4. 4-Amino-5-hydroxymethyl-2-methylpyrimidine diphosphate + 4-Methyl-5-(2-phosphooxyethyl)thiazole => Thiamin monophosphate. 4-Amino-5-hydroxymethyl-2-methylpyrimidine diphosphate + 4-Methyl-5-(2-phosphooxyethyl)thiazole <=> Diphosphate + Thiamin monophosphate (R03223, EC 2.5.1.3). Catalysed by thiamine-phosphate pyrophosphorylase: thiE.

Further reactions
- Thiamin monophosphate => Thiamine. Thiamin monophosphate + H2O <=> Thiamine + Orthophosphate (R02135, EC 3.1.3.100). Catalysed by ribosome biogenesis GTPase / thiamine phosphate phosphatase: rsgA (Daura_05175), rsgA (Daura_09450).
- Thiamin diphosphate => Thiamin monophosphate. Thiamin diphosphate + H2O <=> Thiamin monophosphate + Orthophosphate (R00615, EC 3.6.1.-). Catalysed by ribosome biogenesis GTPase / thiamine phosphate phosphatase: rsgA.
- Thiamin diphosphate => Thiamin triphosphate. Thiamin diphosphate + ADP <=> Thiamin triphosphate + AMP (R11319, EC 2.7.4.3). Catalysed by adenylate kinase: Daura_17285, Daura_26005, Daura_27880, Daura_47975.
- D-Glyceraldehyde 3-phosphate + Pyruvate => 1-Deoxy-D-xylulose 5-phosphate. Pyruvate + D-Glyceraldehyde 3-phosphate <=> 1-Deoxy-D-xylulose 5-phosphate + CO2 (R05636, EC 2.2.1.7). Catalysed by 1-deoxy-D-xylulose-5-phosphate synthase: dxs (Daura_08720).
- [Enzyme]-cysteine + L-Cysteine => [Enzyme]-S-sulfanylcysteine. [Enzyme]-cysteine + L-Cysteine <=> [Enzyme]-S-sulfanylcysteine + L-Alanine (R07460, EC 2.8.1.7). Catalysed by cysteine desulfurase: Daura_07165, Daura_43220.
